UDP-N-acetyl-alpha-D-glucosamine biosynthesis in Parageobacillus thermantarcticus

Class: Nucleotide-sugar biosynthesis. Proteins placed by automatic annotation (unreviewed entries).

Sub-pathway: UDP-N-acetyl-alpha-D-glucosamine from N-acetyl-alpha-D-glucosamine 1-phosphate
Step 1 of 1: UDP-N-acetylglucosamine diphosphorylase (EC 2.7.7.23); glucosamine-1-phosphate N-acetyltransferase (EC 2.3.1.157). Genes: glmU (SAMN05192569_102135, A0A1I0TCJ5)
  N-acetyl-alpha-D-glucosamine 1-phosphate + UTP + H(+) = UDP-N-acetyl-alpha-D-glucosamine + diphosphate [RHEA:13509]
  alpha-D-glucosamine 1-phosphate + acetyl-CoA = N-acetyl-alpha-D-glucosamine 1-phosphate + CoA + H(+) [RHEA:13725]
